Organism: Lentisphaeria bacterium, genome GCA_022009855.1 (Other_Bacteria); 1 of 9 orthologous groups of one pathway present.

- AarF, Probable protein kinase of UbiI (COG0661): L6W00_23625 (UKI30841.1, 577 aa)
Not found in this genome: UbiC (COG3161), UbiA (COG0382), UbiD (COG0043), UbiX (COG0163), UbiH (COG0654), UbiG (COG2227), COQ7 (COG2941), COQ4 (COG5031)

Pathway or system: Ubiquinone biosynthesis.
